Urea degradation in Planotetraspora kaengkrachanensis

Class: Nitrogen metabolism. Proteins placed by automatic annotation (unreviewed entries).

Sub-pathway: CO(2) and NH(3) from urea (urease route)
Step 1 of 1: urease (EC 3.5.1.5). Genes: ureA (Pka01_22660, A0A8J3LWI2), ureB (Pka01_22670, A0A8J3M7V8), ureC (Pka01_22680, A0A8J3PQU7)
  urea + 2 H2O + H(+) = hydrogencarbonate + 2 NH4(+) [RHEA:20557]
